# Glycolysis / Gluconeogenesis - Rhinolophus hipposideros (lesser horseshoe bat)
KEGG pathway rhii00010
Organism: Rhinolophus hipposideros (lesser horseshoe bat) (Eukaryotes > Animals > Mammals > Chiroptera)
Derived from the reference map by orthology, which does not show that the pathway is active here.
Only part of this genome's gene assignments is listed here.
Class: Metabolism > Carbohydrate metabolism

Glycolysis is the process of converting glucose into pyruvate and generating small amounts of ATP (energy) and NADH (reducing power). It is a central pathway that produces important precursor metabolites: six-carbon compounds of glucose-6P and fructose-6P and three-carbon compounds of glycerone-P, glyceraldehyde-3P, glycerate-3P, phosphoenolpyruvate, and pyruvate. Acetyl-CoA, another important precursor metabolite, is produced by oxidative decarboxylation of pyruvate. When the enzyme genes of this pathway are examined in completely sequenced genomes, the reaction steps of three-carbon compounds from glycerone-P to pyruvate form a conserved core module, which is found in almost all organisms and which sometimes contains operon structures in bacterial genomes. Gluconeogenesis is a synthesis pathway of glucose from noncarbohydrate precursors. It is essentially a reversal of glycolysis with minor variations of alternative paths.

Glycolysis (Embden-Meyerhof pathway), glucose => pyruvate (module M00001, partly present)
1) alpha-D-Glucose => alpha-D-Glucose 6-phosphate. ATP + alpha-D-Glucose <=> ADP + alpha-D-Glucose 6-phosphate (R01786, EC 2.7.1.1). Catalysed by hexokinase: HK3 (308491813), HK2 (308506354), HK1 (308508350), HKDC1 (308508351).
2) alpha-D-Glucose 6-phosphate <=> D-Fructose 6-phosphate. Reaction R13199.
3) D-Fructose 6-phosphate => D-Fructose 1,6-bisphosphate. ATP + D-Fructose 6-phosphate <=> ADP + D-Fructose 1,6-bisphosphate (R00756, EC 2.7.1.11). Catalysed by 6-phosphofructokinase 1: PFKL (308488694), PFKM (308502491), PFKP (308503050).
4) D-Fructose 1,6-bisphosphate <=> Glycerone phosphate + D-Glyceraldehyde 3-phosphate (R01068, EC 4.1.2.13). Catalysed by fructose-bisphosphate aldolase, class I: ALDOC (308489167), ALDOA (308493509), ALDOB (308505264).
5) Glycerone phosphate <=> D-Glyceraldehyde 3-phosphate. D-Glyceraldehyde 3-phosphate <=> Glycerone phosphate (R01015, EC 5.3.1.1). Catalysed by triosephosphate isomerase (TIM): TPI1 (308502813).
6) D-Glyceraldehyde 3-phosphate <=> 3-Phospho-D-glyceroyl phosphate. Reaction R01061 or R01063.
7) 3-Phospho-D-glyceroyl phosphate <=> 3-Phospho-D-glycerate. Reaction R01512.
8) 3-Phospho-D-glycerate <=> 2-Phospho-D-glycerate. 2-Phospho-D-glycerate <=> 3-Phospho-D-glycerate (R01518, EC 5.4.2.11). Catalysed by 2,3-bisphosphoglycerate-dependent phosphoglycerate mutase: PGAM1 (308508081), PGAM2 (308510503); bisphosphoglycerate/phosphoglycerate mutase: BPGM (308493011).
9) 2-Phospho-D-glycerate <=> Phosphoenolpyruvate. 2-Phospho-D-glycerate <=> Phosphoenolpyruvate + H2O (R00658, EC 4.2.1.11). Catalysed by enolase 4: ENO4 (308508396).
10) Phosphoenolpyruvate => Pyruvate. ATP + Pyruvate <=> ADP + Phosphoenolpyruvate (R00200, EC 2.7.1.40). Catalysed by pyruvate kinase: PKM (308497112).

Further reactions
  Pyruvate + Thiamin diphosphate => 2-(alpha-Hydroxyethyl)thiamine diphosphate. Pyruvate + Thiamin diphosphate <=> 2-(alpha-Hydroxyethyl)thiamine diphosphate + CO2 (R00014, EC 1.2.4.1). Catalysed by pyruvate dehydrogenase E1 component subunit beta: LOC308501061 (308501061), PDHB (308507266).
  2-(alpha-Hydroxyethyl)thiamine diphosphate + Enzyme N6-(lipoyl)lysine <=> [Dihydrolipoyllysine-residue acetyltransferase] S-acetyldihydrolipoyllysine + Thiamin diphosphate (R03270, EC 1.2.4.1). Catalysed by pyruvate dehydrogenase E1 component subunit beta: LOC308501061, PDHB.
  Enzyme N6-(dihydrolipoyl)lysine <=> Enzyme N6-(lipoyl)lysine. Enzyme N6-(dihydrolipoyl)lysine + NAD+ <=> Enzyme N6-(lipoyl)lysine + NADH + H+ (R07618, EC 1.8.1.4). Catalysed by dihydrolipoyl dehydrogenase: DLD (308510631).
  alpha-D-Glucose <=> beta-D-Glucose (R01602, EC 5.1.3.3). Catalysed by aldose 1-epimerase: GALM (308506125).
  beta-D-Glucose => beta-D-Glucose 6-phosphate. ATP + beta-D-Glucose <=> ADP + beta-D-Glucose 6-phosphate (R01600, EC 2.7.1.1). Catalysed by hexokinase: HK3, HK2, HK1, HKDC1.
  alpha-D-Glucose 6-phosphate => alpha-D-Glucose. alpha-D-Glucose 6-phosphate + H2O <=> alpha-D-Glucose + Orthophosphate (R01788, EC 3.1.3.9). Catalysed by glucose-6-phosphatase: G6PC3 (308488923), G6PC1 (308488958), G6PC2 (308498925).
  3-Phospho-D-glyceroyl phosphate <=> 2,3-Bisphospho-D-glycerate (R01662, EC 5.4.2.4). Catalysed by bisphosphoglycerate/phosphoglycerate mutase: BPGM.
  2,3-Bisphospho-D-glycerate <=> 3-Phospho-D-glycerate. 2,3-Bisphospho-D-glycerate + Protein histidine <=> 3-Phospho-D-glycerate + Protein N(tau)-phospho-L-histidine (R01516, EC 5.4.2.11). Catalysed by bisphosphoglycerate/phosphoglycerate mutase: BPGM.
  2,3-Bisphospho-D-glycerate => 2-Phospho-D-glycerate. 2,3-Bisphospho-D-glycerate + H2O <=> 2-Phospho-D-glycerate + Orthophosphate (R09532, EC 3.1.3.80). Catalysed by multiple inositol-polyphosphate phosphatase / 2,3-bisphosphoglycerate 3-phosphatase: MINPP1 (308507903).
  Acetate => Acetyl-CoA. ATP + Acetate + CoA <=> AMP + Diphosphate + Acetyl-CoA (R00235, EC 6.2.1.1). Catalysed by acetyl-CoA synthetase: ACSS1 (308491064), ACSS2 (308491199).
  Acetaldehyde <=> Acetate. Acetaldehyde + NAD+ + H2O <=> Acetate + NADH + H+ (R00710, EC 1.2.1.3). Catalysed by aldehyde dehydrogenase family 9 member A1: ALDH9A1 (308487756).
  Ethanol <=> Acetaldehyde. Ethanol + NADP+ <=> Acetaldehyde + NADPH + H+ (R00746, EC 1.1.1.2). Catalysed by alcohol dehydrogenase (NADP+): AKR1A1 (308500648).
  Ethanol <=> Acetaldehyde. Ethanol + NAD+ <=> Acetaldehyde + NADH + H+ (R00754, EC 1.1.1.1). Catalysed by alcohol dehydrogenase 6: ADH6 (308510403); alcohol dehydrogenase 4: ADH4 (308508415).
